A KEGG organism pathway
Organism: Prodigiosinella confusarubida ATCC 39006 (Prokaryotes > Bacteria > Enterobacteria > Prodigiosinella)
Projected from a reference pathway through KEGG orthologs, so not all of it need apply to this organism.

## Reaction sequence 1
Step 1: UDP-N-acetyl-alpha-D-glucosamine => UDP-3-O-(3-hydroxytetradecanoyl)-N-acetylglucosamine. (3R)-3-Hydroxytetradecanoyl-[acyl-carrier protein] + UDP-N-acetyl-alpha-D-glucosamine <=> Acyl-carrier protein + UDP-3-O-(3-hydroxytetradecanoyl)-N-acetylglucosamine (R04567, EC 2.3.1.129). Catalysed by UDP-N-acetylglucosamine acyltransferase: CWC46_19435.
Step 2: UDP-3-O-(3-hydroxytetradecanoyl)-N-acetylglucosamine => UDP-3-O-(3-hydroxytetradecanoyl)-D-glucosamine. UDP-3-O-(3-hydroxytetradecanoyl)-N-acetylglucosamine + H2O <=> UDP-3-O-(3-hydroxytetradecanoyl)-D-glucosamine + Acetate (R04587, EC 3.5.1.108). Catalysed by UDP-3-O-[3-hydroxymyristoyl] N-acetylglucosamine deacetylase: lpxC (CWC46_06190).
Step 3: UDP-3-O-(3-hydroxytetradecanoyl)-D-glucosamine => UDP-2,3-bis(3-hydroxytetradecanoyl)glucosamine. UDP-3-O-(3-hydroxytetradecanoyl)-D-glucosamine + (3R)-3-Hydroxytetradecanoyl-[acyl-carrier protein] <=> UDP-2,3-bis(3-hydroxytetradecanoyl)glucosamine + Acyl-carrier protein (R04550, EC 2.3.1.191). Catalysed by UDP-3-O-[3-hydroxymyristoyl] glucosamine N-acyltransferase: lpxD (CWC46_19445).
Step 4: UDP-2,3-bis(3-hydroxytetradecanoyl)glucosamine => Lipid X. UDP-2,3-bis(3-hydroxytetradecanoyl)glucosamine + H2O <=> UMP + Lipid X (R04549, EC 3.6.1.54). Catalysed by UDP-2,3-diacylglucosamine hydrolase: lpxH (CWC46_09630).
Step 5: UDP-2,3-bis(3-hydroxytetradecanoyl)glucosamine + Lipid X => Lipid A disaccharide. UDP-2,3-bis(3-hydroxytetradecanoyl)glucosamine + Lipid X <=> UDP + Lipid A disaccharide (R04606, EC 2.4.1.182). Catalysed by lipid-A-disaccharide synthase: CWC46_19430.
Step 6: Lipid A disaccharide => 2,3,2'3'-Tetrakis(3-hydroxytetradecanoyl)-D-glucosaminyl-1,6-beta-D-glucosamine 1,4'-bisphosphate. ATP + Lipid A disaccharide <=> ADP + 2,3,2'3'-Tetrakis(3-hydroxytetradecanoyl)-D-glucosaminyl-1,6-beta-D-glucosamine 1,4'-bisphosphate (R04657, EC 2.7.1.130). Catalysed by tetraacyldisaccharide 4'-kinase: CWC46_15565.
Step 7: 2,3,2'3'-Tetrakis(3-hydroxytetradecanoyl)-D-glucosaminyl-1,6-beta-D-glucosamine 1,4'-bisphosphate => 3-Deoxy-D-manno-octulosonyl-lipid IV(A). 2,3,2'3'-Tetrakis(3-hydroxytetradecanoyl)-D-glucosaminyl-1,6-beta-D-glucosamine 1,4'-bisphosphate + CMP-3-deoxy-D-manno-octulosonate <=> 3-Deoxy-D-manno-octulosonyl-lipid IV(A) + CMP (R04658, EC 2.4.99.12). Catalysed by 3-deoxy-D-manno-octulosonic-acid transferase: CWC46_01810.
Step 8: 3-Deoxy-D-manno-octulosonyl-lipid IV(A) => KDO2-lipid IVA. 3-Deoxy-D-manno-octulosonyl-lipid IV(A) + CMP-3-deoxy-D-manno-octulosonate <=> KDO2-lipid IVA + CMP (R05074, EC 2.4.99.13). Catalysed by 3-deoxy-D-manno-octulosonic-acid transferase: CWC46_01810.
Step 9: KDO2-lipid IVA => Lauroyl-KDO2-lipid IV(A). Dodecanoyl-[acyl-carrier protein] + KDO2-lipid IVA <=> Lauroyl-KDO2-lipid IV(A) + Acyl-carrier protein (R05146, EC 2.3.1.241). Catalysed by Kdo2-lipid IVA lauroyltransferase/acyltransferase: CWC46_11715.
Step 10: Lauroyl-KDO2-lipid IV(A) => KDO2-lipid A. Tetradecanoyl-[acp] + Lauroyl-KDO2-lipid IV(A) <=> KDO2-lipid A + Acyl-carrier protein (R05075, EC 2.3.1.243). Catalysed by lauroyl-Kdo2-lipid IVA myristoyltransferase: msbB (CWC46_15215).

## Further reactions
  1-Dephospho-KDO2-lipid A => 1-PEtN-KDO2-lipid A. Phosphatidylethanolamine + 1-Dephospho-KDO2-lipid A <=> Diacylglycerol + 1-PEtN-KDO2-lipid A (R12202, EC 2.7.8.43). Catalysed by lipid A ethanolaminephosphotransferase: CWC46_04655.
  Undecaprenyl phosphate alpha-L-Ara4N + 2,3,2'3'-Tetrakis(3-hydroxytetradecanoyl)-D-glucosaminyl-1,6-beta-D-glucosamine 1,4'-bisphosphate => Lipid IIA. Undecaprenyl phosphate alpha-L-Ara4N + 2,3,2'3'-Tetrakis(3-hydroxytetradecanoyl)-D-glucosaminyl-1,6-beta-D-glucosamine 1,4'-bisphosphate <=> Lipid IIA + di-trans,poly-cis-Undecaprenyl phosphate (R09773, EC 2.4.2.43). Catalysed by 4-amino-4-deoxy-L-arabinose transferase: CWC46_02835.
  Undecaprenyl phosphate alpha-L-Ara4N + Lipid IVB => Lipid IIB. Undecaprenyl phosphate alpha-L-Ara4N + Lipid IVB <=> Lipid IIB + di-trans,poly-cis-Undecaprenyl phosphate (R12207, EC 2.4.2.43). Catalysed by 4-amino-4-deoxy-L-arabinose transferase: CWC46_02835.
  KDO2-lipid IVA => (9Z)-Hexadec-9-enoyl-KDO2-lipid IV(A). Hexadecenoyl-[acyl-carrier protein] + KDO2-lipid IVA <=> (9Z)-Hexadec-9-enoyl-KDO2-lipid IV(A) + Acyl-carrier protein (R10906, EC 2.3.1.242). Catalysed by KDO2-lipid IV(A) palmitoleoyltransferase: CWC46_21505.
  (9Z)-Hexadec-9-enoyl-KDO2-lipid IV(A) => Palmitoleoyl-myristoyl-KDO2-lipid A. Tetradecanoyl-[acp] + (9Z)-Hexadec-9-enoyl-KDO2-lipid IV(A) <=> Palmitoleoyl-myristoyl-KDO2-lipid A + Acyl-carrier protein (R12197, EC 2.3.1.243). Catalysed by lauroyl-Kdo2-lipid IVA myristoyltransferase: msbB.
  Undecaprenyl phosphate alpha-L-Ara4N + KDO2-lipid A => alpha-Kdo-(2->4)-alpha-Kdo-(2->6)-[4-P-L-Ara4N]-lipid A. KDO2-lipid A + Undecaprenyl phosphate alpha-L-Ara4N <=> alpha-Kdo-(2->4)-alpha-Kdo-(2->6)-[4-P-L-Ara4N]-lipid A + di-trans,poly-cis-Undecaprenyl phosphate (R09781, EC 2.4.2.43). Catalysed by 4-amino-4-deoxy-L-arabinose transferase: CWC46_02835.
  KDO2-lipid A => KDO2-lipid A 1-diphosphate. di-trans,poly-cis-Undecaprenyl diphosphate + KDO2-lipid A <=> di-trans,poly-cis-Undecaprenyl phosphate + KDO2-lipid A 1-diphosphate (R11186, EC 2.7.4.29). Catalysed by Kdo2-lipid A phosphotransferase: CWC46_16285.
  KDO2-lipid A => KDO2-lipid A 1-(2-aminoethyl diphosphate). Phosphatidylethanolamine + KDO2-lipid A <=> Diacylglycerol + KDO2-lipid A 1-(2-aminoethyl diphosphate) (R11555, EC 2.7.8.43). Catalysed by lipid A ethanolaminephosphotransferase: CWC46_04655.
  KDO2-lipid A 1-(2-aminoethyl diphosphate) => KDO2-lipid A 1,4'-bis(2-aminoethyl diphosphate). Phosphatidylethanolamine + KDO2-lipid A 1-(2-aminoethyl diphosphate) <=> Diacylglycerol + KDO2-lipid A 1,4'-bis(2-aminoethyl diphosphate) (R11557, EC 2.7.8.43). Catalysed by lipid A ethanolaminephosphotransferase: CWC46_04655.
  D-Arabinose 5-phosphate => 3-Deoxy-D-manno-octulosonate 8-phosphate. 3-Deoxy-D-manno-octulosonate 8-phosphate + Orthophosphate <=> Phosphoenolpyruvate + D-Arabinose 5-phosphate + H2O (R03254, EC 2.5.1.55). Catalysed by 2-dehydro-3-deoxyphosphooctonate aldolase (KDO 8-P synthase): CWC46_13340.
  3-Deoxy-D-manno-octulosonate 8-phosphate => 3-Deoxy-D-manno-octulosonate. 3-Deoxy-D-manno-octulosonate 8-phosphate + H2O <=> 3-Deoxy-D-manno-octulosonate + Orthophosphate (R03350, EC 3.1.3.45). Catalysed by 3-deoxy-D-manno-octulosonate 8-phosphate phosphatase (KDO 8-P phosphatase): CWC46_00485.
  3-Deoxy-D-manno-octulosonate => CMP-3-deoxy-D-manno-octulosonate. CTP + 3-Deoxy-D-manno-octulosonate <=> Diphosphate + CMP-3-deoxy-D-manno-octulosonate (R03351, EC 2.7.7.38). Catalysed by 3-deoxy-manno-octulosonate cytidylyltransferase (CMP-KDO synthetase): CWC46_15555.
  Sedoheptulose 7-phosphate <=> D-glycero-beta-D-manno-Heptose 7-phosphate (R05645, EC 5.3.1.28). Catalysed by D-sedoheptulose 7-phosphate isomerase: gmhA (CWC46_07625).
  D-glycero-beta-D-manno-Heptose 7-phosphate => D-glycero-beta-D-manno-Heptose 1,7-bisphosphate. ATP + D-glycero-beta-D-manno-Heptose 7-phosphate <=> ADP + D-glycero-beta-D-manno-Heptose 1,7-bisphosphate (R05646, EC 2.7.1.167). Catalysed by D-beta-D-heptose 7-phosphate kinase / D-beta-D-heptose 1-phosphate adenosyltransferase: CWC46_07180.
  D-glycero-beta-D-manno-Heptose 1,7-bisphosphate => D-glycero-beta-D-manno-Heptose 1-phosphate. D-glycero-beta-D-manno-Heptose 1,7-bisphosphate + H2O <=> D-glycero-beta-D-manno-Heptose 1-phosphate + Orthophosphate (R05647, EC 3.1.3.82). Catalysed by D-glycero-D-manno-heptose 1,7-bisphosphate phosphatase: CWC46_07405.
  D-glycero-beta-D-manno-Heptose 1-phosphate => ADP-D-glycero-beta-D-manno-heptose. ATP + D-glycero-beta-D-manno-Heptose 1-phosphate <=> Diphosphate + ADP-D-glycero-beta-D-manno-heptose (R05644, EC 2.7.7.70). Catalysed by D-beta-D-heptose 7-phosphate kinase / D-beta-D-heptose 1-phosphate adenosyltransferase: CWC46_07180.
  ADP-D-glycero-beta-D-manno-heptose <=> ADP-L-glycero-beta-D-manno-heptose (R05176, EC 5.1.3.20). Catalysed by ADP-L-glycero-D-manno-heptose 6-epimerase: CWC46_01850.
  Sedoheptulose 7-phosphate <=> D-glycero-alpha-D-manno-Heptose 7-phosphate (R09769, EC 5.3.1.28). Catalysed by D-sedoheptulose 7-phosphate isomerase: gmhA.
  D-glycero-alpha-D-manno-Heptose 1,7-bisphosphate => D-glycero-alpha-D-manno-Heptose 1-phosphate. D-glycero-alpha-D-manno-Heptose 1,7-bisphosphate + H2O <=> D-glycero-alpha-D-manno-Heptose 1-phosphate + Orthophosphate (R09771, EC 3.1.3.83). Catalysed by D-glycero-D-manno-heptose 1,7-bisphosphate phosphatase: CWC46_07405.
  Octadecanoyl-[acyl-carrier protein] + H. pylori KDO2-lipid IVA <=> Stearoyl-KDO2-lipid IVA + Acyl-carrier protein (R12193, EC 2.3.1.-). Catalysed by Kdo2-lipid IVA lauroyltransferase/acyltransferase: CWC46_11715.
  D-Arabinose 5-phosphate <=> D-Ribulose 5-phosphate (R01530, EC 5.3.1.13). Catalysed by arabinose-5-phosphate isomerase: CWC46_00480.
  3-Deoxy-D-manno-octulosonyl-lipid IV(A) + CMP-3-deoxy-D-manno-octulosonate <=> Di[3-deoxy-D-manno-octulosonyl]-lipid IV(A) + CMP (R06285, EC 2.4.99.13). Catalysed by 3-deoxy-D-manno-octulosonic-acid transferase: CWC46_01810.

## Other genes on the map
  CWC46_01840: lipopolysaccharide heptosyltransferase RfaC [K02841; EC 2.4.99.23]
  CWC46_01845: ADP-heptose--LPS heptosyltransferase RfaF [K02843; EC 2.4.99.24]
  rfaQ (CWC46_01835): putative lipopolysaccharide heptosyltransferase III [K02849; EC 2.4.99.25]
  CWC46_01830: glycosyltransferase family 1 protein [K02844; EC 2.4.1.-]

This pathway is Lipopolysaccharide biosynthesis - Prodigiosinella confusarubida ATCC 39006.
KEGG pathway serq00540
Class: Metabolism > Glycan biosynthesis and metabolism

## Modules complete in this genome
  KDO2-lipid A biosynthesis, Raetz pathway, LpxL-LpxM type (M00060)
